A KEGG organism pathway
Organism: Nocardioides bizhenqiangii (Prokaryotes > Bacteria > Actinomycetota > Nocardioides)
Genes are placed on KEGG's reference pathway by orthology. The organism may not use every step.
Only part of this genome's gene assignments is listed here.

Reactions:
  5-Aminopentanoate <=> 5-Oxopentanoate. 5-Aminopentanoate + 2-Oxoglutarate <=> 5-Oxopentanoate + L-Glutamate (R02274, EC 2.6.1.48). Catalysed by 4-aminobutyrate aminotransferase / (S)-3-amino-2-methylpropionate transaminase / 5-aminovalerate transaminase: gabT (SHK19_02745).
  5-Oxopentanoate <=> Glutarate. 5-Oxopentanoate + NAD+ + H2O <=> Glutarate + NADH + H+ (R02401, EC 1.2.1.20). Catalysed by succinate-semialdehyde dehydrogenase / glutarate-semialdehyde dehydrogenase: SHK19_02740, SHK19_02755, SHK19_03990, SHK19_17305, SHK19_21315.
  (S)-2-Hydroxyglutarate => 2-Oxoglutarate. (S)-2-Hydroxyglutarate + Quinone <=> 2-Oxoglutarate + Hydroquinone (R12217, EC 1.1.5.13). Catalysed by (S)-2-hydroxyglutarate dehydrogenase: lhgO (SHK19_15905).
  Crotonoyl-CoA => (S)-3-Hydroxybutanoyl-CoA. (S)-3-Hydroxybutanoyl-CoA <=> Crotonoyl-CoA + H2O (R03026, EC 4.2.1.17). Catalysed by enoyl-CoA hydratase: SHK19_07955, SHK19_12295, SHK19_15775; 3-hydroxyacyl-CoA dehydrogenase / enoyl-CoA hydratase / 3-hydroxybutyryl-CoA epimerase: SHK19_00370.
  (S)-3-Hydroxybutanoyl-CoA <=> Acetoacetyl-CoA. (S)-3-Hydroxybutanoyl-CoA + NAD+ <=> Acetoacetyl-CoA + NADH + H+ (R01975, EC 1.1.1.35). Catalysed by 3-hydroxyacyl-CoA dehydrogenase / enoyl-CoA hydratase / 3-hydroxybutyryl-CoA epimerase: SHK19_00370.
  Acetoacetyl-CoA => Acetyl-CoA. 2 Acetyl-CoA <=> CoA + Acetoacetyl-CoA (R00238, EC 2.3.1.9). Catalysed by acetyl-CoA C-acetyltransferase: SHK19_00365, SHK19_05900, SHK19_12290, SHK19_12985, SHK19_14390.
  L-Lysine <=> D-Lysine (R00460, EC 5.1.1.10). Catalysed by amino-acid racemase: SHK19_18240.
  Enzyme N6-(dihydrolipoyl)lysine => Enzyme N6-(lipoyl)lysine. Enzyme N6-(dihydrolipoyl)lysine + NAD+ <=> Enzyme N6-(lipoyl)lysine + NADH + H+ (R07618, EC 1.8.1.4). Catalysed by dihydrolipoyl dehydrogenase: lpdA (SHK19_09635), lpdA (SHK19_16590).
  L-Lysine <=> (3S)-3,6-Diaminohexanoate (R00461, EC 5.4.3.2). Catalysed by lysine 2,3-aminomutase: SHK19_11350.
  (3S)-3,6-Diaminohexanoate <=> (3S,5S)-3,5-Diaminohexanoate (R03275, EC 5.4.3.3). Catalysed by beta-lysine 5,6-aminomutase alpha subunit: SHK19_11340; beta-lysine 5,6-aminomutase beta subunit: SHK19_11335.
  (3S,5S)-3,5-Diaminohexanoate <=> (S)-5-Amino-3-oxohexanoic acid. (3S,5S)-3,5-Diaminohexanoate + H2O + NAD+ <=> (S)-5-Amino-3-oxohexanoic acid + Ammonia + NADH + H+ (R03349, EC 1.4.1.11). Catalysed by L-erythro-3,5-diaminohexanoate dehydrogenase: SHK19_11345.
  (S)-5-Amino-3-oxohexanoic acid => Acetoacetate + L-3-Aminobutyryl-CoA. (S)-5-Amino-3-oxohexanoic acid + Acetyl-CoA <=> L-3-Aminobutyryl-CoA + Acetoacetate (R10564, EC 2.3.1.247). Catalysed by 3-keto-5-aminohexanoate cleavage enzyme: SHK19_18605.
  L-3-Aminobutyryl-CoA => Crotonoyl-CoA. L-3-Aminobutyryl-CoA <=> Crotonoyl-CoA + Ammonia (R03030, EC 4.3.1.14). Catalysed by 3-aminobutyryl-CoA ammonia-lyase: SHK19_11330.
  D-Lysine <=> (2R,5S)-2,5-Diaminohexanoate (R02852, EC 5.4.3.3). Catalysed by beta-lysine 5,6-aminomutase alpha subunit: SHK19_11340; beta-lysine 5,6-aminomutase beta subunit: SHK19_11335.
  4-Trimethylammoniobutanal => 4-Trimethylammoniobutanoate. 4-Trimethylammoniobutanal + NAD+ + H2O <=> 4-Trimethylammoniobutanoate + NADH + H+ (R03283, EC 1.2.1.3). Catalysed by aldehyde dehydrogenase (NAD+): SHK19_09525, SHK19_12755, SHK19_15115, SHK19_16665, SHK19_17320.

Name of this pathway: Lysine degradation - Nocardioides bizhenqiangii
KEGG pathway nbi00310
Class: Metabolism > Amino acid metabolism
